L-leucine degradation in Dissoconium aciculare CBS 342.82

Class: Amino-acid degradation. Proteins placed by automatic annotation (unreviewed entries).

Sub-pathway: (S)-3-hydroxy-3-methylglutaryl-CoA from 3-isovaleryl-CoA
Step 2 of 3: methylcrotonoyl-CoA carboxylase (EC 6.4.1.4). Genes: K489DRAFT_432109 (A0A6J3M2M8)
  3-methylbut-2-enoyl-CoA + hydrogencarbonate + ATP = 3-methyl-(2E)-glutaconyl-CoA + ADP + phosphate + H(+) [RHEA:13589]
